A KEGG organism pathway
Organism: Pseudomonas bubulae (Prokaryotes > Bacteria > other Gammaproteobacteria > Pseudomonas)
Derived from the reference map by orthology, which does not show that the pathway is active here.
Only part of this genome's gene assignments is listed here.

## Reactions
* (3aS,4S,5R,7aS)-5-Hydroxy-7a-methyl-1-oxooctahydro-1H-indene-4-carboxyl-CoA <=> (7aS)-7a-Methyl-1,5-dioxo-2,3,5,6,7,7a-hexahydro-1H-indene-4-carboxyl-CoA (R13480). Catalysed by acyl-CoA dehydrogenase: V6B39_14605.
* 7-Carboxy-4-methyl-5-oxoheptanoyl-CoA => (2E)-7-Carboxy-4-methyl-5-oxohept-2-enoyl-CoA. 7-Carboxy-4-methyl-5-oxoheptanoyl-CoA + Acceptor <=> (2E)-7-Carboxy-4-methyl-5-oxohept-2-enoyl-CoA + Reduced acceptor (R13484, EC 1.3.99.-). Catalysed by acyl-CoA dehydrogenase: V6B39_13295.
* 4-Hydroxy-2-oxohexanoic acid => Pyruvate + Propanal. Propanal + Pyruvate <=> 4-Hydroxy-2-oxohexanoic acid (R05298, EC 4.1.3.43). Catalysed by 4-hydroxy-2-oxovalerate/4-hydroxy-2-oxohexanoate aldolase: dmpG (V6B39_16915).

This pathway is Steroid degradation - Pseudomonas bubulae.
KEGG pathway pbub00984
Class: Metabolism > Xenobiotics biodegradation and metabolism
